Organism: Chlorocebus sabaeus. Proteins placed by automatic annotation (unreviewed entries).

Member: glycerone-phosphate O-acyltransferase (EC 2.3.1.42). Genes: ENSCSAG00000010322.1 (A0A0D9RD61)
  dihydroxyacetone phosphate + an acyl-CoA = a 1-acylglycerone 3-phosphate + CoA [RHEA:17657]
  dihydroxyacetone phosphate + hexadecanoyl-CoA = 1-hexadecanoylglycerone 3-phosphate + CoA [RHEA:40715]

Pathway: glycerophospholipid metabolism (membrane lipid metabolism) in Chlorocebus sabaeus.
